A KEGG organism pathway
Organism: Acetivibrio saccincola (Prokaryotes > Bacteria > Clostridia > Acetivibrio)
Genes are placed on KEGG's reference pathway by orthology. The organism may not use every step.

## Reactions
* Phenylacetic acid => Phenylacetyl-CoA. ATP + Phenylacetic acid + CoA <=> AMP + Diphosphate + Phenylacetyl-CoA (R02539, EC 6.2.1.30). Catalysed by phenylacetate-CoA ligase: HVS_10070.
* Phenylpyruvate <=> L-Phenylalanine. L-Phenylalanine + 2-Oxoglutarate <=> Phenylpyruvate + L-Glutamate (R00694, EC 2.6.1.1, 2.6.1.9). Catalysed by aspartate aminotransferase: HVS_09330; histidinol-phosphate aminotransferase: hisC2 (HVS_15510); aspartate aminotransferase: aspC (HVS_07210).

Name of this pathway: Phenylalanine metabolism - Acetivibrio saccincola
KEGG pathway hsc00360
Class: Metabolism > Amino acid metabolism
